Reactions with no subsystem in Cupriavidus pinatubonensis (strain JMP134 / LMG 1197) (part 4 of 8)
Subsystem of Path2Models BMID000000141901, a genome-scale metabolic model of Cupriavidus pinatubonensis (strain JMP134 / LMG 1197). It holds 972 reactions and 1063 genes.

349. 3-(indol-3-yl)pyruvate:ferredoxin oxidoreductase (decarboxylating,CoA-indole-acetylating) (MNXR8401_i), EC 1.2.7.8
   CO(2) + reduced ferredoxin + indol-3-ylacetyl-CoA(4-) <=> CoA + oxidized ferredoxin + 3-(indol-3-yl)pyruvate  (intracellular)
   Genes: MetaCyc_GIW3_5926_MONOMER or MetaCyc_GIW3_3296_MONOMER or MetaCyc_GIW3_6304_MONOMER or MetaCyc_GIW3_6441_MONOMER
   KEGG R07161

350. MNXR57132_i, EC 1.2.7.4
   H(+) + CO(2) + reduced ferredoxin <=> oxidized ferredoxin + H2O + carbon monoxide  (intracellular)
   Genes: MetaCyc_GIW3_3666_MONOMER or MetaCyc_GIW3_422_MONOMER

351. MNXR61462_i, EC 1.2.2.4
   2 H(+) + 2 ferrocytochrome b-561 + CO(2) <=> 2 ferricytochrome b-561 + H2O + carbon monoxide  (intracellular)
   Genes: MetaCyc_GIW3_3666_MONOMER or MetaCyc_GIW3_422_MONOMER

352. MNXR58298_i, EC 1.2.99.2
   H2O + carbon monoxide + an oxidized electron acceptor <=> CO(2) + AH2  (intracellular)
   Genes: MetaCyc_GIW3_3666_MONOMER or MetaCyc_GIW3_422_MONOMER or MetaCyc_GIW3_5975_MONOMER

353. MNXR62678_i, EC 1.3.99.-
   3-oxo-23,24-bisnorchol-4-en-22-oyl-CoA + an oxidized electron acceptor <=> 3-oxo-23,24-bisnorchol-4,17(20)-dien-22-oyl-CoA + AH2  (intracellular)

354. MNXR22339_i, EC 4.2.1.-
   3-oxo-23,24-bisnorchol-4,17(20)-dien-22-oyl-CoA + H2O <=> 3-oxo-23,24-bisnorchol-4-en-17-ol-22-oyl-CoA  (intracellular)

355. MNXR62679_i, EC 2.3.1.-
   androstenedione + propanoyl-CoA <=> 3-oxo-23,24-bisnorchol-4-en-17-ol-22-oyl-CoA  (intracellular)
   Genes: MetaCyc_GIW3_3581_MONOMER

356. MNXR62673_i, EC 1.3.99.-
   3-oxochol-4-en-24-oyl-CoA + an oxidized electron acceptor <=> 3-oxochol-4,22-dien-24-oyl-CoA + AH2  (intracellular)

357. MNXR22323_i, EC 4.2.1.-
   3-oxochol-4,22-dien-24-oyl-CoA + H2O <=> 22-hydroxy-3-oxochol-4-en-24-oyl-CoA  (intracellular)

358. MNXR22324_i, EC 1.1.1.35
   H(+) + NADH(2-) + 3,22-dioxochol-4-en-24-oyl-CoA <=> NAD(+) + 22-hydroxy-3-oxochol-4-en-24-oyl-CoA  (intracellular)
   Genes: MetaCyc_GIW3_3947_MONOMER or MetaCyc_GIW3_4030_MONOMER or MetaCyc_GIW3_4875_MONOMER or MetaCyc_GIW3_256_MONOMER or MetaCyc_GIW3_449_MONOMER or MetaCyc_GIW3_1018_MONOMER or MetaCyc_GIW3_1422_MONOMER or MetaCyc_GIW3_6366_MONOMER or MetaCyc_GIW3_6455_MONOMER

359. MNXR23952_i, EC 1.3.1.9
   H(+) + NADH(2-) + a trans dodec-2-enoyl-[acp] <=> a dodecanoyl-[acp] + NAD(+)  (intracellular)

360. acyl-[acyl-carrier-protein]:NAD+ oxidoreductase (MNXR56671_i), EC 1.3.1.9
   H(+) + NADH(2-) + a trans-2-enoyl-[acyl-carrier protein] <=> NAD(+) + acyl-[acyl-carrier protein]  (intracellular)
   Genes: MetaCyc_GIW3_632_MONOMER or MetaCyc_GIW3_2160_MONOMER
   KEGG R01403

361. RXN-13835
   acyl-[acyl-carrier protein] + a reduced flavodoxin + dioxygen <=> a 7-hydroxy-long-chain acyl-[acp]: + an oxidized flavodoxin + H2O  (intracellular)

362. RXN-13991
   a 7,8-dihydroxy-long-chain acyl-[acp]: + dioxygen + a reduced flavodoxin <=> 7-oxoheptanoyl-[acyl-carrier-protein]: + an n-alkanal + 2 H2O + an oxidized flavodoxin  (intracellular)

363. RXN-13834
   acyl-[acyl-carrier protein] + 2 a reduced flavodoxin + 3 dioxygen <=> a pimelyl-[acp] + an n-alkanal + 2 an oxidized flavodoxin + 3 H2O + H(+)  (intracellular)

364. MNXR21513_i, EC 3.1.1.85
   H(+) + a pimelyl-[acp] + methanol <=> a pimelyl-[acp] methyl ester + H2O  (intracellular)

365. MNXR21512_i, EC 1.3.1.10
   H(+) + an enoylpimelyl-[acp] methyl ester + NADPH <=> a pimelyl-[acp] methyl ester + NADP(+)  (intracellular)

366. RXN-14014
   (4S)-4-hydroxy-2,3,4,5-tetrahydro-(2S)-dipicolinate + NADPH + H(+) <=> (S)-2,3,4,5-tetrahydrodipicolinate(2-) + NADP(+) + H2O  (intracellular)
   Genes: MetaCyc_GIW3_2882_MONOMER or MetaCyc_GIW3_3106_MONOMER

367. MNXR62516_i, EC 1.2.1.-
   H(+) + H(+) + apo-4'-lycopenoate + NADPH <=> apo-4'-lycopenal + H2O + NADP(+)  (intracellular)
   Genes: MetaCyc_GIW3_6517_MONOMER or MetaCyc_GIW3_3787_MONOMER or MetaCyc_GIW3_3795_MONOMER or MetaCyc_GIW3_3837_MONOMER or MetaCyc_GIW3_3932_MONOMER or MetaCyc_GIW3_4235_MONOMER or MetaCyc_GIW3_4712_MONOMER or MetaCyc_GIW3_4826_MONOMER or MetaCyc_GIW3_4945_MONOMER or MetaCyc_GIW3_5356_MONOMER or MetaCyc_GIW3_5575_MONOMER or MetaCyc_GIW3_5963_MONOMER or MetaCyc_GIW3_873_MONOMER or MetaCyc_GIW3_1495_MONOMER or MetaCyc_GIW3_1846_MONOMER or MetaCyc_GIW3_1923_MONOMER or MetaCyc_GIW3_3103_MONOMER

368. RXN-14023
   glycolaldehyde + H(+) + NADPH <=> ethylene glycol + NADP(+)  (intracellular)
   Genes: MetaCyc_GIW3_6517_MONOMER or MetaCyc_GIW3_3787_MONOMER or MetaCyc_GIW3_3795_MONOMER or MetaCyc_GIW3_3837_MONOMER or MetaCyc_GIW3_3932_MONOMER or MetaCyc_GIW3_4235_MONOMER or MetaCyc_GIW3_4712_MONOMER or MetaCyc_GIW3_4826_MONOMER or MetaCyc_GIW3_4945_MONOMER or MetaCyc_GIW3_5356_MONOMER or MetaCyc_GIW3_5575_MONOMER or MetaCyc_GIW3_5963_MONOMER or MetaCyc_GIW3_873_MONOMER or MetaCyc_GIW3_1495_MONOMER or MetaCyc_GIW3_1846_MONOMER or MetaCyc_GIW3_1923_MONOMER or MetaCyc_GIW3_3103_MONOMER

369. MNXR5632_i, EC 1.1.1.-, 1.1.1.42
   H(+) + oxalatosuccinate(3-) + NADPH <=> D-threo-isocitrate(3-) + NADP(+)  (intracellular)
   Genes: MetaCyc_GIW3_4277_MONOMER or MetaCyc_GIW3_2803_MONOMER

370. MNXR444_i, EC 4.2.1.3
   H2O + cis-aconitate(3-) <=> D-threo-isocitrate(3-)  (intracellular)
   Genes: MetaCyc_GIW3_3530_MONOMER or MetaCyc_GIW3_1830_MONOMER or MetaCyc_GIW3_2370_MONOMER

371. RXN-14047
   citrate <=> D-threo-isocitrate(3-)  (intracellular)
   Genes: MetaCyc_GIW3_3530_MONOMER or MetaCyc_GIW3_1830_MONOMER or MetaCyc_GIW3_2370_MONOMER

372. MNXR3074_i, EC 4.1.3.1
   D-threo-isocitrate(3-) <=> succinate(2-) + glyoxylate  (intracellular)
   Genes: MetaCyc_GIW3_386_MONOMER or MetaCyc_GIW3_1982_MONOMER

373. MNXR62931_i, EC 1.4.3.19
   H(+) + 2-iminoacetate + H2O <=> NH4(+) + glyoxylate  (intracellular)

374. MNXR22522_i
   2 H2O + acetyl-CoA(4-) <=> 5 H(+) + CoA + glyoxylate  (intracellular)

375. sarcosine:oxygen oxidoreductase (deaminating) (MNXR8029_i), EC 1.4.3.19
   H2O + sarcosine + dioxygen <=> hydrogen peroxide + methylammonium + glyoxylate  (intracellular)
   Genes: MetaCyc_GIW3_4903_MONOMER or MetaCyc_GIW3_4905_MONOMER or MetaCyc_GIW3_4906_MONOMER
   KEGG R05862

376. MNXR22523_i, EC 1.4.9.1
   H2O + an oxidized amicyanin + methylammonium <=> NH4(+) + a reduced amicyanin + formaldehyde  (intracellular)
   Genes: MetaCyc_GIW3_4153_MONOMER or MetaCyc_GIW3_4156_MONOMER

377. MNXR24757_i, EC 1.5.8.3
   H2O + an oxidized electron-transfer flavoprotein + sarcosine <=> a reduced electron-transfer flavoprotein + glycine + formaldehyde  (intracellular)

378. MNXR22261_i, EC 1.4.3.19
   H(+) + 2-iminoacetate + hydrogen peroxide <=> glycine + dioxygen  (intracellular)

379. MNXR61836_i, EC 2.3.1.37
   H(+) + glycine + succinyl-CoA <=> CoA + CO(2) + 5-aminolevulinate  (intracellular)
   Genes: MetaCyc_GIW3_4879_MONOMER

380. MNXR24112_i, EC 1.2.4.1
   H(+) + pyruvate + a [pyruvate dehydrogenase E2 protein] N6-lipoyl-L-lysine <=> CO(2) + a [pyruvate dehydrogenase E2 protein] N6-S-acetyldihydrolipoyl-L-lysine  (intracellular)
   Genes: MetaCyc_GIW3_1316_MONOMER or MetaCyc_GIW3_4759_MONOMER or MetaCyc_GIW3_5053_MONOMER or MetaCyc_GIW3_5627_MONOMER

381. MNXR62612_i
   Thiamine diphosphate + a [pyruvate dehydrogenase E2 protein] N6-S-acetyldihydrolipoyl-L-lysine <=> a [pyruvate dehydrogenase E2 protein] N6-lipoyl-L-lysine + 2-Hydroxyethyl-ThPP  (intracellular)
   Genes: MetaCyc_GIW3_1316_MONOMER or MetaCyc_GIW3_4759_MONOMER or MetaCyc_GIW3_5053_MONOMER or MetaCyc_GIW3_5627_MONOMER

382. MNXR24110_i, EC 1.8.1.4
   H(+) + NADH(2-) + a [pyruvate dehydrogenase E2 protein] N6-lipoyl-L-lysine <=> a [pyruvate dehydrogenase E2 protein] N6-dihydrolipoyl-L-lysine + NAD(+)  (intracellular)
   Genes: MetaCyc_GIW3_1316_MONOMER

383. MNXR24111_i, EC 2.3.1.12
   CoA + a [pyruvate dehydrogenase E2 protein] N6-S-acetyldihydrolipoyl-L-lysine <=> a [pyruvate dehydrogenase E2 protein] N6-dihydrolipoyl-L-lysine + acetyl-CoA(4-)  (intracellular)
   Genes: MetaCyc_GIW3_1316_MONOMER or MetaCyc_GIW3_1317_MONOMER

384. MNXR61852_i, EC 6.4.1.2
   H(+) + ADP + phosphate + malonyl-CoA <=> acetyl-CoA(4-) + ATP + bicarbonate  (intracellular)
   Genes: MetaCyc_GIW3_1132_MONOMER or MetaCyc_GIW3_2342_MONOMER or MetaCyc_GIW3_2912_MONOMER or MetaCyc_GIW3_2913_MONOMER

385. R07641 (MNXR1067_i), EC 6.3.4.16, 6.3.5.5
   2 H(+) + carbamoyl phosphate(2-) + 2 ADP + phosphate <=> NH4(+) + 2 ATP + bicarbonate  (intracellular)
   Genes: MetaCyc_GIW3_4536_MONOMER or MetaCyc_GIW3_2492_MONOMER or MetaCyc_GIW3_2207_MONOMER or MetaCyc_GIW3_2209_MONOMER or MetaCyc_GIW3_2528_MONOMER
   KEGG R07641

386. MNXR22361_i, EC 6.4.1.-
   H(+) + 3-oxo-24-(isopropanoyl)-cholest-4,24-dien-26-oyl-CoA + ADP + phosphate <=> 3-oxo-24-ethyl-cholest-4,24-dien-26-oyl-CoA + ATP + bicarbonate  (intracellular)

387. MNXR62080_i, EC 6.4.1.3
   H(+) + ADP + phosphate + (S)-methylmalonyl-CoA <=> ATP + bicarbonate + propanoyl-CoA  (intracellular)
   Genes: MetaCyc_GIW3_3965_MONOMER or MetaCyc_GIW3_4539_MONOMER or MetaCyc_GIW3_145_MONOMER or MetaCyc_GIW3_1482_MONOMER

388. MNXR62030_i, EC 6.4.1.4
   H(+) + ADP + phosphate + 3-methylglutaconyl-CoA <=> ATP + bicarbonate + 3-methylcrotonyl-CoA  (intracellular)
   Genes: MetaCyc_GIW3_151_MONOMER or MetaCyc_GIW3_1480_MONOMER

389. MNXR20175_i, EC 6.3.4.14
   H(+) + a carboxylated-biotinylated [BCCP dimer] + ADP + phosphate <=> ATP + bicarbonate + a biotinylated [BCCP dimer]  (intracellular)

390. MNXR61460_i, EC 1.2.1.27
   H(+) + NADH(2-) + bicarbonate + propanoyl-CoA <=> CoA + H2O + 2-methyl-3-oxopropanoate + NAD(+)  (intracellular)
   Genes: MetaCyc_GIW3_4334_MONOMER or MetaCyc_GIW3_5914_MONOMER or MetaCyc_GIW3_250_MONOMER or MetaCyc_GIW3_6046_MONOMER

391. MNXR24084_i, EC 1.14.13.1
   2 H(+) + NADH(2-) + 4-chlorosalicylate + dioxygen <=> CO(2) + H2O + 4-chlorocatechol + NAD(+)  (intracellular)
   Genes: MetaCyc_GIW3_3670_MONOMER or MetaCyc_GIW3_2559_MONOMER

392. MNXR24085_i, EC 1.14.13.1
   2 H(+) + NADH(2-) + 5-chlorosalicylate + dioxygen <=> CO(2) + H2O + 4-chlorocatechol + NAD(+)  (intracellular)
   Genes: MetaCyc_GIW3_3670_MONOMER or MetaCyc_GIW3_2559_MONOMER

393. MNXR64034_i, EC 2.3.1.41
   a cis-delta11-C30:1-[acp] + a malonyl-[acp] <=> a cis-delta13-3-oxo-C32:1-[acp] + CO(2) + holo-[acyl-carrier protein]  (intracellular)
   Genes: MetaCyc_GIW3_4001_MONOMER or MetaCyc_GIW3_2299_MONOMER or MetaCyc_GIW3_2303_MONOMER

394. MNXR64039_i, EC 1.1.1.100
   H(+) + a cis-delta13-3-oxo-C32:1-[acp] + NADPH <=> a cis-delta13-3-hydroxyC32:1-[acp] + NADP(+)  (intracellular)

395. reduced-riboflavin:NADP+ oxidoreductase (MNXR2261_i), EC 1.5.1.30, 1.5.1.41
   2 H(+) + riboflavin + NADPH <=> H(+) + reduced riboflavin + NADP(+)  (intracellular)
   Genes: MetaCyc_GIW3_3556_MONOMER or MetaCyc_GIW3_2752_MONOMER or MetaCyc_GIW3_2951_MONOMER
   KEGG R05707

396. MNXR62701_i
   H(+) + NADPH + selenodiglutathione(2-) <=> H(+) + NADP(+) + glutathione + glutathioselenol(1-)  (intracellular)

397. MNXR63158_i, EC 2.5.1.18
   glutathione + 4-hydroxynon-2-enal <=> 4-hydroxy-2-nonenal-glutathione conjugate  (intracellular)
   Genes: MetaCyc_GIW3_3557_MONOMER or MetaCyc_GIW3_3562_MONOMER or MetaCyc_GIW3_4805_MONOMER or MetaCyc_GIW3_144_MONOMER or MetaCyc_GIW3_221_MONOMER or MetaCyc_GIW3_768_MONOMER or MetaCyc_GIW3_1009_MONOMER or MetaCyc_GIW3_1019_MONOMER or MetaCyc_GIW3_1265_MONOMER or MetaCyc_GIW3_1472_MONOMER or MetaCyc_GIW3_1503_MONOMER or MetaCyc_GIW3_1504_MONOMER or MetaCyc_GIW3_2379_MONOMER or MetaCyc_GIW3_2390_MONOMER or MetaCyc_GIW3_2867_MONOMER or MetaCyc_GIW3_3144_MONOMER

398. MNXR20437_i, EC 2.5.1.18
   glutathione + RX <=> HX + a glutathione-toxin conjugate  (intracellular)
   Genes: MetaCyc_GIW3_3557_MONOMER or MetaCyc_GIW3_3562_MONOMER or MetaCyc_GIW3_4805_MONOMER or MetaCyc_GIW3_144_MONOMER or MetaCyc_GIW3_221_MONOMER or MetaCyc_GIW3_768_MONOMER or MetaCyc_GIW3_1009_MONOMER or MetaCyc_GIW3_1019_MONOMER or MetaCyc_GIW3_1265_MONOMER or MetaCyc_GIW3_1472_MONOMER or MetaCyc_GIW3_1503_MONOMER or MetaCyc_GIW3_1504_MONOMER or MetaCyc_GIW3_2379_MONOMER or MetaCyc_GIW3_2390_MONOMER or MetaCyc_GIW3_2867_MONOMER or MetaCyc_GIW3_3144_MONOMER

399. MNXR61974_i, EC 2.5.1.18
   H(+) + 2,4-dinitrophenyl-S-glutathione + Cl(-) <=> 1-chloro-2,4-dinitrobenzene + glutathione  (intracellular)
   Genes: MetaCyc_GIW3_3557_MONOMER or MetaCyc_GIW3_3562_MONOMER or MetaCyc_GIW3_4805_MONOMER or MetaCyc_GIW3_144_MONOMER or MetaCyc_GIW3_221_MONOMER or MetaCyc_GIW3_768_MONOMER or MetaCyc_GIW3_1009_MONOMER or MetaCyc_GIW3_1019_MONOMER or MetaCyc_GIW3_1265_MONOMER or MetaCyc_GIW3_1472_MONOMER or MetaCyc_GIW3_1503_MONOMER or MetaCyc_GIW3_1504_MONOMER or MetaCyc_GIW3_2379_MONOMER or MetaCyc_GIW3_2390_MONOMER or MetaCyc_GIW3_2867_MONOMER or MetaCyc_GIW3_3144_MONOMER

400. MNXR62674_i, EC 1.8.4.9
   3 H(+) + selenous acid + AMP + glutathione disulfide(2-) <=> 2 H(+) + adenosine 5'-phosphoselenate + 2 glutathione  (intracellular)

401. S-(2-Hydroxyacyl)glutathione hydrolase (MNXR59599_i), EC 3.1.2.6
   H2O + S-(2-hydroxyacyl)glutathione <=> glutathione + 2-hydroxy carboxylate  (intracellular)
   Genes: MetaCyc_GIW3_2219_MONOMER
   KEGG R04090

402. MNXR23659_i, EC 2.3.2.2
   hypoglycin A + glutathione <=> hypoglycin B + L-cysteinylglycine  (intracellular)
   Genes: MetaCyc_GIW3_4039_MONOMER or MetaCyc_GIW3_847_MONOMER or MetaCyc_GIW3_1013_MONOMER

403. 2-dehydro-D-gluconate:NADP+ 2-oxidoreductase (MNXR1609_i), EC 1.1.1.274
   H(+) + NADPH + 2,5-didehydro-D-gluconate <=> NADP(+) + 2-dehydro-D-gluconate  (intracellular)
   Genes: MetaCyc_GIW3_5193_MONOMER
   KEGG R05823

404. 3beta-Hydroxysteroid:NADP+ oxidoreductase (MNXR15644_i), EC 1.1.1.210
   H(+) + NADPH + 17beta-hydroxy-5alpha-androstan-3-one <=> 5alpha-androstane-3beta,17beta-diol + NADP(+)  (intracellular)
   Genes: MetaCyc_GIW3_1531_MONOMER
   KEGG R04344

405. benzoyl-CoA,NADPH:oxygen oxidoreductase (2,3-hydroxylating) (MNXR9020_i), EC 1.14.12.21
   H(+) + benzoyl-CoA + dioxygen + NADPH <=> 2,3-dihydroxy-2,3-dihydrobenzoyl-CoA(4-) + NADP(+)  (intracellular)
   Genes: MetaCyc_GIW3_1337_MONOMER or MetaCyc_GIW3_1338_MONOMER
   KEGG R09555

406. MNXR62989_i, EC 1.1.1.100
   H(+) + NADPH + 3-oxo-docosapentaenoyl-CoA <=> NADP(+) + 3-hydroxy-docosapentaenoyl-CoA  (intracellular)
   Genes: MetaCyc_GIW3_3939_MONOMER or MetaCyc_GIW3_4009_MONOMER or MetaCyc_GIW3_2301_MONOMER or MetaCyc_GIW3_2662_MONOMER or MetaCyc_GIW3_2905_MONOMER or MetaCyc_GIW3_6104_MONOMER or MetaCyc_GIW3_6490_MONOMER

407. MNXR21506_i, EC 1.1.1.100
   H(+) + a 3-oxo-glutaryl-[acp] methyl ester + NADPH <=> a 3R-hydroxyglutaryl-[acp] methyl ester + NADP(+)  (intracellular)
   Genes: MetaCyc_GIW3_3939_MONOMER or MetaCyc_GIW3_4009_MONOMER or MetaCyc_GIW3_2301_MONOMER or MetaCyc_GIW3_2662_MONOMER or MetaCyc_GIW3_2905_MONOMER or MetaCyc_GIW3_6104_MONOMER or MetaCyc_GIW3_6490_MONOMER

408. MNXR21507_i, EC 4.2.1.59
   a 3R-hydroxyglutaryl-[acp] methyl ester <=> an enoylglutaryl-[acp] methyl ester + H2O  (intracellular)

409. MNXR19616_i, EC 1.1.1.100
   H(+) + NADPH + a 3-oxoacyl-[acp] <=> NADP(+) + a (3R)-3-hydroxyacyl-[acyl-carrier protein]  (intracellular)
   Genes: MetaCyc_GIW3_3583_MONOMER or MetaCyc_GIW3_3618_MONOMER or MetaCyc_GIW3_3634_MONOMER or MetaCyc_GIW3_3674_MONOMER or MetaCyc_GIW3_3939_MONOMER or MetaCyc_GIW3_4009_MONOMER or MetaCyc_GIW3_4231_MONOMER or MetaCyc_GIW3_4384_MONOMER or MetaCyc_GIW3_5661_MONOMER or MetaCyc_GIW3_829_MONOMER or MetaCyc_GIW3_1415_MONOMER or MetaCyc_GIW3_1484_MONOMER or MetaCyc_GIW3_1564_MONOMER or MetaCyc_GIW3_2301_MONOMER or MetaCyc_GIW3_2662_MONOMER or MetaCyc_GIW3_2905_MONOMER or MetaCyc_GIW3_3042_MONOMER or MetaCyc_GIW3_3044_MONOMER or MetaCyc_GIW3_3110_MONOMER or MetaCyc_GIW3_6104_MONOMER or MetaCyc_GIW3_6490_MONOMER

410. MNXR19611_i, EC 4.2.1.59
   H2O + a trans-2-enoyl-[acyl-carrier protein] <=> a (3R)-3-hydroxyacyl-[acyl-carrier protein]  (intracellular)
   Genes: MetaCyc_GIW3_3583_MONOMER or MetaCyc_GIW3_3618_MONOMER or MetaCyc_GIW3_3634_MONOMER or MetaCyc_GIW3_3674_MONOMER or MetaCyc_GIW3_4231_MONOMER or MetaCyc_GIW3_4384_MONOMER or MetaCyc_GIW3_5661_MONOMER or MetaCyc_GIW3_829_MONOMER or MetaCyc_GIW3_1415_MONOMER or MetaCyc_GIW3_1484_MONOMER or MetaCyc_GIW3_1564_MONOMER or MetaCyc_GIW3_3042_MONOMER or MetaCyc_GIW3_3044_MONOMER or MetaCyc_GIW3_3110_MONOMER

411. MNXR23888_i, EC 1.1.1.100
   H(+) + a 3-oxo-petroslinoyl-[acp] + NADPH <=> a (R)-3-hydroxypetroselinoyl-[acp] + NADP(+)  (intracellular)

412. MNXR23889_i, EC 4.2.1.-
   a petrosel-2-enoyl-[acp] + H2O <=> a (R)-3-hydroxypetroselinoyl-[acp]  (intracellular)

413. MNXR64051_i, EC 1.1.1.100
   H(+) + a cis-delta15-3-oxo-C34:1-[acp] + NADPH <=> a cis-delta15-3-hydroxyC34:1-[acp] + NADP(+)  (intracellular)

414. MNXR64059_i, EC 1.1.1.100
   H(+) + a cis,cis-delta19,37-3-oxo-C56:2-[acp] + NADPH <=> a cis,cis-delta19,37-3-hydroxy-C56:2-[acp] + NADP(+)  (intracellular)
   Genes: MetaCyc_GIW3_3939_MONOMER or MetaCyc_GIW3_4009_MONOMER or MetaCyc_GIW3_2301_MONOMER or MetaCyc_GIW3_2662_MONOMER or MetaCyc_GIW3_2905_MONOMER or MetaCyc_GIW3_6104_MONOMER or MetaCyc_GIW3_6490_MONOMER

415. MNXR64065_i, EC 1.1.1.100
   H(+) + a cis,cis-delta15,27-3-oxo-C46:2-[acp] + NADPH <=> a cis,cis-delta15,27-3-hydroxyC46:2-[acp] + NADP(+)  (intracellular)
   Genes: MetaCyc_GIW3_3939_MONOMER or MetaCyc_GIW3_4009_MONOMER or MetaCyc_GIW3_2301_MONOMER or MetaCyc_GIW3_2662_MONOMER or MetaCyc_GIW3_2905_MONOMER or MetaCyc_GIW3_6104_MONOMER or MetaCyc_GIW3_6490_MONOMER

416. MNXR64073_i, EC 1.1.1.100
   H(+) + a cis,cis-delta9,27-3-oxo-C46:2-[acp] + NADPH <=> a cis,cis-delta9,27-3-hydroxyC46:2-[acp] + NADP(+)  (intracellular)
   Genes: MetaCyc_GIW3_3939_MONOMER or MetaCyc_GIW3_4009_MONOMER or MetaCyc_GIW3_2301_MONOMER or MetaCyc_GIW3_2662_MONOMER or MetaCyc_GIW3_2905_MONOMER or MetaCyc_GIW3_6104_MONOMER or MetaCyc_GIW3_6490_MONOMER

417. MNXR24130_i, EC 1.1.1.100
   H(+) + a 3-oxo-cis-Δ5-dodecenoyl-[acp] + NADPH <=> a 3R-hydroxy cis Δ5-dodecenoyl-[acp] + NADP(+)  (intracellular)
   Genes: MetaCyc_GIW3_3939_MONOMER or MetaCyc_GIW3_4009_MONOMER or MetaCyc_GIW3_2301_MONOMER or MetaCyc_GIW3_2662_MONOMER or MetaCyc_GIW3_2905_MONOMER or MetaCyc_GIW3_6104_MONOMER or MetaCyc_GIW3_6490_MONOMER

418. MNXR24131_i, EC 4.2.1.59
   a trans-Δ3-cis-Δ5-dodecenoyl-[acp] + H2O <=> a 3R-hydroxy cis Δ5-dodecenoyl-[acp]  (intracellular)

419. MNXR64011_i, EC 1.1.1.100
   H(+) + a cis,cis-delta13,31-3-oxo-C50:2-[acp] + NADPH <=> a cis,cis-delta13,31-3-hydroxy C50:2-[acp] + NADP(+)  (intracellular)
   Genes: MetaCyc_GIW3_3939_MONOMER or MetaCyc_GIW3_4009_MONOMER or MetaCyc_GIW3_2301_MONOMER or MetaCyc_GIW3_2662_MONOMER or MetaCyc_GIW3_2905_MONOMER or MetaCyc_GIW3_6104_MONOMER or MetaCyc_GIW3_6490_MONOMER

420. MNXR24442_i, EC 1.1.1.100
   NADPH + a 3-oxo-behenoyl-[acp] <=> NADP(+) + a (R)-3-hydroxybehenoyl-[acp]  (intracellular)
   Genes: MetaCyc_GIW3_3939_MONOMER or MetaCyc_GIW3_4009_MONOMER or MetaCyc_GIW3_2301_MONOMER or MetaCyc_GIW3_2662_MONOMER or MetaCyc_GIW3_2905_MONOMER or MetaCyc_GIW3_6104_MONOMER or MetaCyc_GIW3_6490_MONOMER

421. MNXR24505_i, EC 4.2.1.-
   H2O + a trans-docos-2-enoyl-[acp] <=> a (R)-3-hydroxybehenoyl-[acp]  (intracellular)

422. MNXR23868_i, EC 1.1.1.100
   H(+) + NADPH + a 3-oxo-octanoyl-[acp] <=> a (R)-3-hydroxyoctanoyl-[acp] + NADP(+)  (intracellular)

423. MNXR20007_i, EC 4.2.1.59
   H2O + a trans oct-2-enoyl-[acp] <=> a (R)-3-hydroxyoctanoyl-[acp]  (intracellular)

424. MNXR64037_i, EC 1.1.1.100
   H(+) + a cis,cis-delta9,21-3-oxo-C40:2-[acp] + NADPH <=> a cis,cis-delta9,21-3-hydroxyC40:2-[acp] + NADP(+)  (intracellular)
   Genes: MetaCyc_GIW3_3939_MONOMER or MetaCyc_GIW3_4009_MONOMER or MetaCyc_GIW3_2301_MONOMER or MetaCyc_GIW3_2662_MONOMER or MetaCyc_GIW3_2905_MONOMER or MetaCyc_GIW3_6104_MONOMER or MetaCyc_GIW3_6490_MONOMER

425. MNXR23871_i, EC 1.1.1.100
   H(+) + NADPH + a 3-oxo-decanoyl-[acp] <=> NADP(+) + an (R)-3-hydroxydecanoyl-[acp]  (intracellular)

426. MNXR20342_i, EC 4.2.1.59
   H2O + a trans-Δ2-decenoyl-[acp] <=> an (R)-3-hydroxydecanoyl-[acp]  (intracellular)

427. MNXR64025_i, EC 1.1.1.100
   H(+) + a cis,cis-delta17,35-3-oxo-C54:2-[acp] + NADPH <=> a cis,cis-delta17,35-3-hydroxyC54:2-[acp] + NADP(+)  (intracellular)
   Genes: MetaCyc_GIW3_3939_MONOMER or MetaCyc_GIW3_4009_MONOMER or MetaCyc_GIW3_2301_MONOMER or MetaCyc_GIW3_2662_MONOMER or MetaCyc_GIW3_2905_MONOMER or MetaCyc_GIW3_6104_MONOMER or MetaCyc_GIW3_6490_MONOMER

428. MNXR64058_i, EC 1.1.1.100
   H(+) + a cis,cis-delta5,17-3-oxo-C36:2-[acp] + NADPH <=> a cis,cis-delta5,17-3-hydroxyC36:2[acp] + NADP(+)  (intracellular)
   Genes: MetaCyc_GIW3_3939_MONOMER or MetaCyc_GIW3_4009_MONOMER or MetaCyc_GIW3_2301_MONOMER or MetaCyc_GIW3_2662_MONOMER or MetaCyc_GIW3_2905_MONOMER or MetaCyc_GIW3_6104_MONOMER or MetaCyc_GIW3_6490_MONOMER

429. MNXR23874_i, EC 1.1.1.100
   H(+) + NADPH + a 3-oxo-dodecanoyl-[acp] <=> a (R)-3-hydroxydodecanoyl-[acp] + NADP(+)  (intracellular)

430. MNXR23875_i, EC 4.2.1.59
   H2O + a trans dodec-2-enoyl-[acp] <=> a (R)-3-hydroxydodecanoyl-[acp]  (intracellular)
   Genes: MetaCyc_GIW3_3583_MONOMER or MetaCyc_GIW3_3618_MONOMER or MetaCyc_GIW3_3634_MONOMER or MetaCyc_GIW3_3674_MONOMER or MetaCyc_GIW3_4231_MONOMER or MetaCyc_GIW3_4384_MONOMER or MetaCyc_GIW3_5661_MONOMER or MetaCyc_GIW3_829_MONOMER or MetaCyc_GIW3_1415_MONOMER or MetaCyc_GIW3_1484_MONOMER or MetaCyc_GIW3_1564_MONOMER or MetaCyc_GIW3_3042_MONOMER or MetaCyc_GIW3_3044_MONOMER or MetaCyc_GIW3_3110_MONOMER

431. MNXR64075_i, EC 1.1.1.100
   H(+) + a cis,cis-delta11,23-3-oxo-C42:2-[acp] + NADPH <=> a cis,cis-delta11,23-3-hydroxyC42:2-[acp] + NADP(+)  (intracellular)
   Genes: MetaCyc_GIW3_3939_MONOMER or MetaCyc_GIW3_4009_MONOMER or MetaCyc_GIW3_2301_MONOMER or MetaCyc_GIW3_2662_MONOMER or MetaCyc_GIW3_2905_MONOMER or MetaCyc_GIW3_6104_MONOMER or MetaCyc_GIW3_6490_MONOMER

432. MNXR23861_i, EC 1.1.1.100
   H(+) + NADPH + an acetoacetyl-[acp] <=> NADP(+) + a (R)-3-hydroxybutanoyl-[acp]  (intracellular)
   Genes: MetaCyc_GIW3_3583_MONOMER or MetaCyc_GIW3_3618_MONOMER or MetaCyc_GIW3_3634_MONOMER or MetaCyc_GIW3_3674_MONOMER or MetaCyc_GIW3_3939_MONOMER or MetaCyc_GIW3_4009_MONOMER or MetaCyc_GIW3_4231_MONOMER or MetaCyc_GIW3_4384_MONOMER or MetaCyc_GIW3_5661_MONOMER or MetaCyc_GIW3_829_MONOMER or MetaCyc_GIW3_1415_MONOMER or MetaCyc_GIW3_1484_MONOMER or MetaCyc_GIW3_1564_MONOMER or MetaCyc_GIW3_2301_MONOMER or MetaCyc_GIW3_2662_MONOMER or MetaCyc_GIW3_2905_MONOMER or MetaCyc_GIW3_3042_MONOMER or MetaCyc_GIW3_3044_MONOMER or MetaCyc_GIW3_3110_MONOMER or MetaCyc_GIW3_6104_MONOMER or MetaCyc_GIW3_6490_MONOMER

433. MNXR20006_i, EC 4.2.1.59
   H2O + a crotonyl-[acp] <=> a (R)-3-hydroxybutanoyl-[acp]  (intracellular)
   Genes: MetaCyc_GIW3_3583_MONOMER or MetaCyc_GIW3_3618_MONOMER or MetaCyc_GIW3_3634_MONOMER or MetaCyc_GIW3_3674_MONOMER or MetaCyc_GIW3_4231_MONOMER or MetaCyc_GIW3_4384_MONOMER or MetaCyc_GIW3_5661_MONOMER or MetaCyc_GIW3_829_MONOMER or MetaCyc_GIW3_1415_MONOMER or MetaCyc_GIW3_1484_MONOMER or MetaCyc_GIW3_1564_MONOMER or MetaCyc_GIW3_3042_MONOMER or MetaCyc_GIW3_3044_MONOMER or MetaCyc_GIW3_3110_MONOMER

434. MNXR62733_i, EC 1.1.1.100
   H(+) + NADPH + 3-oxo-eicosatrienoyl-CoA <=> NADP(+) + 3-hydroxy-eicosatrienoyl-CoA  (intracellular)
   Genes: MetaCyc_GIW3_3939_MONOMER or MetaCyc_GIW3_4009_MONOMER or MetaCyc_GIW3_2301_MONOMER or MetaCyc_GIW3_2662_MONOMER or MetaCyc_GIW3_2905_MONOMER or MetaCyc_GIW3_6104_MONOMER or MetaCyc_GIW3_6490_MONOMER

435. MNXR23864_i, EC 1.1.1.100
   H(+) + NADPH + a 3-oxo-hexanoyl-[acp] <=> an (R)-3-hydroxyhexanoyl-[acp] + NADP(+)  (intracellular)

436. MNXR23865_i, EC 4.2.1.59
   H2O + a trans hex-2-enoyl-[acp] <=> an (R)-3-hydroxyhexanoyl-[acp]  (intracellular)
   Genes: MetaCyc_GIW3_3583_MONOMER or MetaCyc_GIW3_3618_MONOMER or MetaCyc_GIW3_3634_MONOMER or MetaCyc_GIW3_3674_MONOMER or MetaCyc_GIW3_4231_MONOMER or MetaCyc_GIW3_4384_MONOMER or MetaCyc_GIW3_5661_MONOMER or MetaCyc_GIW3_829_MONOMER or MetaCyc_GIW3_1415_MONOMER or MetaCyc_GIW3_1484_MONOMER or MetaCyc_GIW3_1564_MONOMER or MetaCyc_GIW3_3042_MONOMER or MetaCyc_GIW3_3044_MONOMER or MetaCyc_GIW3_3110_MONOMER

437. MNXR20969_i, EC 1.1.1.100
   H(+) + a 3-oxo-cis-Δ9-hexadecenoyl-[acp] + NADPH <=> a 3R-hydroxy cis Δ9-hexadecenoyl-[acp] + NADP(+)  (intracellular)

438. MNXR20970_i, EC 4.2.1.59
   a 3R-hydroxy cis Δ9-hexadecenoyl-[acp] <=> a trans-Δ3-cis-Δ9-hexadecenoyl-[acp] + H2O  (intracellular)

439. MNXR20971_i, EC 1.3.1.10
   H(+) + a trans-Δ3-cis-Δ9-hexadecenoyl-[acp] + NADPH <=> NADP(+) + a palmitoleoyl-[acp]  (intracellular)

440. MNXR36778_i, EC 2.3.1.179
   a 3-oxo-cis-vaccenoyl-[acp] + CO(2) + holo-[acyl-carrier protein] <=> a palmitoleoyl-[acp] + a malonyl-[acp]  (intracellular)

441. MNXR64047_i, EC 2.3.1.41
   a cis-delta13-C32:1-[acp] + a malonyl-[acp] <=> a cis-delta15-3-oxo-C34:1-[acp] + CO(2) + holo-[acyl-carrier protein]  (intracellular)
   Genes: MetaCyc_GIW3_4001_MONOMER or MetaCyc_GIW3_2299_MONOMER or MetaCyc_GIW3_2303_MONOMER

442. MNXR64038_i, EC 2.3.1.41
   a cis-docos-3-enoyl-[acp] + a malonyl-[acp] <=> a cis-delta5-3-oxo-C24:1-[acp] + CO(2) + holo-[acyl-carrier protein]  (intracellular)
   Genes: MetaCyc_GIW3_4001_MONOMER or MetaCyc_GIW3_2299_MONOMER or MetaCyc_GIW3_2303_MONOMER

443. MNXR64080_i, EC 1.1.1.100
   H(+) + a cis-delta5-3-oxo-C24:1-[acp] + NADPH <=> a cis-delta5-3-hydroxyC24:1-[acp] + NADP(+)  (intracellular)

444. MNXR62742_i, EC 1.1.1.100
   H(+) + NADPH + a 3-oxo-docosapentaenoyl [acp] <=> NADP(+) + 3R-hydroxy-docosapentaenoyl [acp]  (intracellular)

445. MNXR64056_i, EC 1.1.1.100
   H(+) + a cis,cis-delta7,25-3-oxo-C44:2-[acp] + NADPH <=> a cis,cis-delta7,25-3-hydroxyC44:2-[acp] + NADP(+)  (intracellular)
   Genes: MetaCyc_GIW3_3939_MONOMER or MetaCyc_GIW3_4009_MONOMER or MetaCyc_GIW3_2301_MONOMER or MetaCyc_GIW3_2662_MONOMER or MetaCyc_GIW3_2905_MONOMER or MetaCyc_GIW3_6104_MONOMER or MetaCyc_GIW3_6490_MONOMER

446. MNXR64017_i, EC 1.1.1.100
   H(+) + a cis,cis-delta15,33-3-oxo-C52:2-[acp] + NADPH <=> a cis,cis-delta15,33-3-hydroxy C52:2-[acp] + NADP(+)  (intracellular)
   Genes: MetaCyc_GIW3_3939_MONOMER or MetaCyc_GIW3_4009_MONOMER or MetaCyc_GIW3_2301_MONOMER or MetaCyc_GIW3_2662_MONOMER or MetaCyc_GIW3_2905_MONOMER or MetaCyc_GIW3_6104_MONOMER or MetaCyc_GIW3_6490_MONOMER

447. MNXR64024_i, EC 1.1.1.100
   H(+) + a cis,cis-delta5,23-3-oxo-C42:2-[acp] + NADPH <=> a cis,cis-delta5,23-3-hydroxyC42:2-[acp] + NADP(+)  (intracellular)
   Genes: MetaCyc_GIW3_3939_MONOMER or MetaCyc_GIW3_4009_MONOMER or MetaCyc_GIW3_2301_MONOMER or MetaCyc_GIW3_2662_MONOMER or MetaCyc_GIW3_2905_MONOMER or MetaCyc_GIW3_6104_MONOMER or MetaCyc_GIW3_6490_MONOMER

448. MNXR64091_i, EC 1.1.1.100
   H(+) + a cis,cis-delta19,31-3-oxo-C50:2-[acp] + NADPH <=> a cis,cis-delta19,31-3-hydroxyC50:2-[acp] + NADP(+)  (intracellular)
   Genes: MetaCyc_GIW3_3939_MONOMER or MetaCyc_GIW3_4009_MONOMER or MetaCyc_GIW3_2301_MONOMER or MetaCyc_GIW3_2662_MONOMER or MetaCyc_GIW3_2905_MONOMER or MetaCyc_GIW3_6104_MONOMER or MetaCyc_GIW3_6490_MONOMER

449. MNXR21510_i, EC 1.1.1.100
   H(+) + a 3-oxo-pimelyl-[acp] methyl ester + NADPH <=> a 3R-hydroxypimelyl-[acp] methyl ester + NADP(+)  (intracellular)

450. MNXR21511_i, EC 4.2.1.59
   a 3R-hydroxypimelyl-[acp] methyl ester <=> an enoylpimelyl-[acp] methyl ester + H2O  (intracellular)

451. MNXR64040_i, EC 1.1.1.100
   H(+) + a cis,cis-delta7,19-3-oxo-C38:2-[acp] + NADPH <=> a cis,cis-delta7,19-3-hydroxyC38:2-[acp] + NADP(+)  (intracellular)
   Genes: MetaCyc_GIW3_3939_MONOMER or MetaCyc_GIW3_4009_MONOMER or MetaCyc_GIW3_2301_MONOMER or MetaCyc_GIW3_2662_MONOMER or MetaCyc_GIW3_2905_MONOMER or MetaCyc_GIW3_6104_MONOMER or MetaCyc_GIW3_6490_MONOMER

452. MNXR64074_i, EC 1.1.1.100
   H(+) + a cis,cis-delta21,39-3-oxo-C58:2-[acp] + NADPH <=> a cis,cis-delta21,39-3-hydroxyC58:2-[acp] + NADP(+)  (intracellular)
   Genes: MetaCyc_GIW3_3939_MONOMER or MetaCyc_GIW3_4009_MONOMER or MetaCyc_GIW3_2301_MONOMER or MetaCyc_GIW3_2662_MONOMER or MetaCyc_GIW3_2905_MONOMER or MetaCyc_GIW3_6104_MONOMER or MetaCyc_GIW3_6490_MONOMER

453. MNXR64085_i, EC 1.1.1.100
   H(+) + a cis,cis-delta11,29-3-oxo-C48:2-[acp] + NADPH <=> a cis,cis-delta11,29-3-hydroxy C48:2-[acp] + NADP(+)  (intracellular)
   Genes: MetaCyc_GIW3_3939_MONOMER or MetaCyc_GIW3_4009_MONOMER or MetaCyc_GIW3_2301_MONOMER or MetaCyc_GIW3_2662_MONOMER or MetaCyc_GIW3_2905_MONOMER or MetaCyc_GIW3_6104_MONOMER or MetaCyc_GIW3_6490_MONOMER

454. MNXR20965_i, EC 1.1.1.100
   H(+) + a 3-oxo-cis-Δ7-tetradecenoyl-[acp] + NADPH <=> a 3R-hydroxy cis Δ7-tetradecenoyl-[acp] + NADP(+)  (intracellular)
   Genes: MetaCyc_GIW3_3939_MONOMER or MetaCyc_GIW3_4009_MONOMER or MetaCyc_GIW3_2301_MONOMER or MetaCyc_GIW3_2662_MONOMER or MetaCyc_GIW3_2905_MONOMER or MetaCyc_GIW3_6104_MONOMER or MetaCyc_GIW3_6490_MONOMER